# Protein biosynthesis > organelle machinery > mitochondrial ribosome > mitochondrial ribosome-associated proteins > regulatory protein (PNM1)

Organism: Eragrostis curvula
Source: MapMan bin assignment (PLAZA 5.0)

Genes assigned to this bin (2):
- EJB05_11402
- EJB05_54499

Identifier: 17.7.1.3.1
Parent bin: Protein biosynthesis > organelle machinery > mitochondrial ribosome > mitochondrial ribosome-associated proteins
